MapMan bin: Cell division > DNA replication > initiation > auxiliary factor (CDC45)
Species: Spirodela polyrhiza
Database: MapMan bin assignment (MapMan store resource 545)
Identifier: 13.1.2.1
Parent bin: Cell division > DNA replication > initiation

Genes assigned to this bin (1):
- spipo3g0015600
